EMBL GEMs Butyrivibrio hungatei NK4A153: Galactose metabolism
Organism: Butyrivibrio hungatei NK4A153
4 reactions and 2 genes.
The model file names no subsystems; reactions are grouped by the subsystem or pathway that their identifiers have in BiGG, VMH, KEGG or MetaCyc, so a group may be only a fragment of its pathway.

reaction | equation | compartment | EC | gene rule | PMID
GALT: Galactose 1 phosphate uridylyltransferase | Alpha-D-Galactose 1-phosphate + H+ + UTP <-> Diphosphate + UDPgalactose | cytosol | 2.7.7.64 | - | -
RAFGH: Raffinose galactohydrolase | H2O + Raffinose -> D-Galactose + Sucrose | cytosol | 3.2.1.22 | WP_027208193.1 | -
GLCAASE3: Beta-glucuronidase (tryptophanyl) | H2O + Tryptophanyl-beta-D-glucuronide -> D-Glucuronate + H+ + L-Tryptophan | cytosol | - | WP_027209257.1 | -
GLCURT: Glucuronosyltransferase (tryptophanyl) | L-Tryptophan + UDP-D-glucuronate <-> UDP + Tryptophanyl-beta-D-glucuronide | cytosol | - | - | -

Genes: WP_027209257.1, WP_027208193.1